Organism: Pan troglodytes

Receptors in cell-cell communication lists:
1. CCR1: listed by ConnectomeDB2025; inferred from the human pair; PMID 9346309
2. CCR3: listed by ConnectomeDB2025; inferred from the human pair; PMID 9346309

Ligand: CCL15